MapMan bin: DNA damage response > photoreactivation > class II photolyase (PHR1)
Species: Micromonas commoda
Database: MapMan bin assignment (PLAZA 5.0)
Identifier: 14.9.2
Parent bin: DNA damage response > photoreactivation

Genes assigned to this bin (3):
- MCO16G424
- MCO05G034
- MCO01G340
